Organism: Candidatus Rhodobacter oscarellae. Proteins placed by automatic annotation (unreviewed entries).

Sub-pathway: L-alanine and anthranilate from L-kynurenine
Step 1 of 1: kynureninase (EC 3.7.1.3). Genes: AIOL_003225 (A0A0J9E9A8)
  L-kynurenine + H2O = anthranilate + L-alanine + H(+) [RHEA:16813]
  3-hydroxy-L-kynurenine + H2O = 3-hydroxyanthranilate + L-alanine + H(+) [RHEA:25143]

Pathway: L-kynurenine degradation (amino-acid degradation) in Candidatus Rhodobacter oscarellae.
